Organism: Xenopus tropicalis

Inferred computationally, by protein orthology, from the curated human pathway; names of forms and residue numbers follow that pathway's proteins.

Steps (the source gives no order):

Step 1: Thyroxine is deiodinated to reverse triiodothyronine (RT3)
Equation: T4 + H+ + NADPH => T3 + I- + NADP+
Takes place in: cytosol
Catalyst: DIO3 dimer [plasma membrane], thyroxine 5-deiodinase activity (EC 1.21.99.3)
Where:
  T4 = L-thyroxine zwitterion
  T3 = 3,3',5-triiodo-L-thyronine zwitterion
  I- = iodide
  DIO3 dimer = complex of 2 Ghost homologue of DIO3
Evidence (PubMed): 7593630, 12419801

Step 2: Thyroxine is deiodinated to triiodothyronine
Equation: T4 + H+ + NADPH => T3 + I- + NADP+
Takes place in: cytosol
Catalyst: DIO1 dimer [plasma membrane], thyroxine 5'-deiodinase activity (EC 1.21.99.4)
Where:
  DIO1 dimer = complex of 2 Ghost homologue of DIO1
Evidence (PubMed): 1400883
Follows, from another pathway: Two DITs combine to form thyroxine

Name of the pathway: Regulation of thyroid hormone activity
Reactome R-XTR-350864; GO: thyroid hormone metabolic process (GO:0042403)

Part of: Thyroxine biosynthesis

Evidence (PubMed): 17016550